Organism: Zea mays NC350
Source: MaizeGDB_E2P2_NC350 E2P2 pathway table (computationally predicted pathway/genome database)

Steps:
1. (R)-4'-phosphopantothenate + L-cysteine + ATP => H+ + (R)-4'-phosphopantothenoyl-L-cysteine + diphosphate + AMP (EC 6.3.2.51)
   no enzyme is linked to this step in the database
2. H+ + (R)-4'-phosphopantothenoyl-L-cysteine => 4'-phosphopantetheine + CO2 (EC 4.1.1.36)
   enzyme: phosphopantothenoylcysteine decarboxylase, encoded by Zm00036ab005500, Zm00036ab123730, Zm00036ab385080
3. H+ + 4'-phosphopantetheine + ATP => 3'-dephospho-CoA + diphosphate (EC 2.7.7.3)
   enzyme: pantetheine-phosphate adenylyltransferase, encoded by Zm00036ab237120, Zm00036ab310780
4. 3'-dephospho-CoA + ATP => coenzyme A + ADP + H+ (EC 2.7.1.24)
   enzyme: dephospho-CoA kinase, encoded by Zm00036ab042270, Zm00036ab351610

Genes (7): Zm00036ab005500, Zm00036ab123730, Zm00036ab385080, Zm00036ab237120, Zm00036ab310780, Zm00036ab042270, Zm00036ab351610

Pathway name: coenzyme A biosynthesis II (eukaryotic)

Identifier: PWY-7851
Synonyms: CoA biosynthesis
Pathway class: Coenzyme A Biosynthesis
Linked pathways: (R)-4'-phosphopantothenate -> phosphopantothenate biosynthesis I
Evidence in the reference record: computational

Summary (from the reference record of this pathway):
General Background Coenzyme A (CoA) is a cofactor of ubiquitous occurrence in plants, bacteria, and animals needed in a large number of enzymatic reactions central to intermediary metabolism, including the oxidation of fatty acids, carbohydrates, and amino acids. Coenzyme A is the common acyl carrier in prokaryotic and eukaryotic cells required for a multitude of reactions for both biosynthetic and degradative pathways amongst others forming derivatives that are key intermediates in energy metabolism [PMID 16415216]. The biosynthesis of CoA is of equal importance with regard to its recognition as a target for antibacterial drug discovery and to the association of human neurodegenerative disorder with mutations in EC 2.7.1.33, pantothenate kinase [PMID 15893380]. About This Pathway The CoA biosynthesis precursor 3-methyl-2-oxobutanoate is an intermediate in the synthesis of L-valine (see L-valine biosynthesis). This compound is converted in two steps to (R)-pantoate, as shown in phosphopantothenate biosynthesis I. The latter is converted into (R)-4'-phosphopantothenate is two steps, involving a β-alanine ligase and a kinase. In most organsims the ligase acts before the kinase (EC 6.3.2.1, pantoate—β-alanine ligase (AMP-forming) followed by EC 2.7.1.33, pantothenate kinase, as described in phosphopantothenate biosynthesis I and phosphopantothenate biosynthesis II. However, in archaea the order is reversed, and EC 2.7.1.169, pantoate kinase acts before EC 6.3.2.36, 4-phosphopantoate—β-alanine ligase, as described in phosphopantothenate biosynthesis III (archaebacteria). The kinases are feedback inhibited by CoA itself, accounting for the primary regulatory mechanism of CoA biosynthesis. The addition of L-cysteine to (R)-4'-phosphopantothenate, resulting in the formation of (R)-4'-phosphopantothenoyl-L-cysteine (PPC), is followed by decarboxylation of PPC to 4'-phosphopantetheine. The ultimate reaction is catalyzed by EC 2.7.1.24, dephospho-CoA kinase, which converts 4'-phosphopantetheine to CoA. All enzymes of this pathway are essential for growth. The reactions in the biosynthetic route towards CoA are identical in most organisms, although there are differences in the functionality of the involved enzymes. In plants every step is catalyzed by single monofunctional enzymes, whereas in bacteria and mammals bifunctional enzymes are often employed [PMID 16415216]. About this pathway in yeast The conversion of (R)-4'-phosphopantothenoyl-L-cysteine to 4'-phosphopantetheine is catalyzed by EC 4.1.1.36, phosphopantothenoylcysteine decarboxylase. In Saccharomyces cerevisiae this is a unique heterotrimeric enzyme encoded by three genes, CAB3, SIS2 and VHS3 which although similar in structure are irreplaceable and fulfill distinctive essential functions in the protein complex. Two of the three genes, SIS2 and VHS3, are moonlighting proteins which are not only involved as PPCDC subunits in CoA biosynthesis but also known to be inhibitors/negative regulators of the serine/threonine protein phosphatase Ppz1 [PMID 9636153, 11856338, 15192104]. Hence, this enzyme complex stands as an example of cross-talks between metabolic and signaling pathways indicating the possibility of exerting regulatory influence from one pathway to another [PMID 19915531].
